A KEGG organism pathway
Organism: Methylobacterium phyllosphaerae (Prokaryotes > Bacteria > Alphaproteobacteria > Methylobacterium)
Derived from the reference map by orthology, which does not show that the pathway is active here.

## Interactions and regulation (reference wiring, genes placed by orthology)
* MCBMB27_02398 [MMAB] activates Cob(II)alamin by binding.
* Cobamide coenzyme activates MCBMB27_01366 [MUT]/MCBMB27_02548 [MUT].
* Cobamide coenzyme binds MCBMB27_02967 [MMAA].
* MCBMB27_02967 [MMAA] binds MCBMB27_01366 [MUT]/MCBMB27_02548 [MUT].

## Genes
* MCBMB27_02398: cob(I)yrinic acid a,c-diamide adenosyltransferase [K00798; EC 2.5.1.17]
* MCBMB27_02967: putative GTPase [K07588; EC 3.6.5.-]
* MCBMB27_01366: methylmalonyl-CoA mutase large subunit [K01847; EC 5.4.99.2]
* MCBMB27_02548: methylmalonyl-CoA mutase small subunit [K01847; EC 5.4.99.2]
* MCBMB27_01726: methionine synthase [K00548; EC 2.1.1.13]

The pathway described above: Cobalamin transport and metabolism - Methylobacterium phyllosphaerae
KEGG pathway mphy04980
Class: Organismal Systems > Digestive system
